Organism: Kineococcus aurantiacus. Proteins placed by automatic annotation (unreviewed entries).

Sub-pathway: D-ribose 5-phosphate from D-ribulose 5-phosphate (non-oxidative stage)
Step 1 of 1: ribose-5-phosphate isomerase (EC 5.3.1.6). Genes: rpiA (BJ968_001145, A0A7Y9AT64)
  aldehydo-D-ribose 5-phosphate = D-ribulose 5-phosphate [RHEA:14657]

Sub-pathway: D-glyceraldehyde 3-phosphate and beta-D-fructose 6-phosphate from D-ribose 5-phosphate and D-xylulose 5-phosphate (non-oxidative stage)
Step 2 of 3: transaldolase (EC 2.2.1.2). Genes: tal (BJ968_000249, A0A7Y9ASK2)
  D-sedoheptulose 7-phosphate + D-glyceraldehyde 3-phosphate = D-erythrose 4-phosphate + beta-D-fructose 6-phosphate [RHEA:17053]

Sub-pathway: D-ribulose 5-phosphate from D-glucose 6-phosphate (oxidative stage)
Step 1 of 3: glucose-6-phosphate dehydrogenase (NADP(+)) (EC 1.1.1.49); glucose-6-phosphate dehydrogenase [NAD(P)(+)] (EC 1.1.1.363). Genes: zwf (BJ968_000250, A0A7Y9DHT8), zwf (BJ968_002086, A0A7Y9DL37), zwf (BJ968_003592, A0A7Y9J2A0)
  D-glucose 6-phosphate + NADP(+) = 6-phospho-D-glucono-1,5-lactone + NADPH + H(+) [RHEA:15841]
Step 2 of 3: 6-phosphogluconolactonase (EC 3.1.1.31). Genes: pgl (BJ968_000252, A0A7Y9DJE4)
  6-phospho-D-glucono-1,5-lactone + H2O = 6-phospho-D-gluconate + H(+) [RHEA:12556]
Step 3 of 3: phosphogluconate dehydrogenase (NADP(+)-dependent, decarboxylating) (EC 1.1.1.44). Genes: BJ968_003954 (A0A7Y9J2Q7)
  6-phospho-D-gluconate + NADP(+) = D-ribulose 5-phosphate + CO2 + NADPH [RHEA:10116]

Pathway: pentose phosphate pathway (carbohydrate degradation) in Kineococcus aurantiacus.
